# Viral life cycle - HIV-1 - Zygosaccharomyces rouxii
KEGG pathway zro03250
Organism: Zygosaccharomyces rouxii (Eukaryotes > Fungi > Ascomycetes > Saccharomycetes)
Derived from the reference map by orthology, which does not show that the pathway is active here.
Class: Genetic Information Processing > Information processing in viruses

## Interactions and regulation (reference wiring, genes placed by orthology)
* Key: -> activation, -| inhibition, => induced expression, =| repressed expression, --- binding, -+- dissociation, ..> indirect effect, -/- lost interaction, ... state change.
* ZYRO0C05544g [HGS] --- ZYRO0E04554g [TSG101]
* ZYRO0D14784g [RAN] --- ZYRO0B15466g [XPO1]

## Genes
* ZYRO0G11572g: peptidylprolyl isomerase ESS1 [K09578; EC 5.2.1.8]
* ZYRO0B01760g: uncharacterized protein [K11648]
* ZYRO0D11946g: uncharacterized protein [K15436]
* ZYRO0C11748g: histone acetyltransferase GCN5 [K06062; EC 2.3.1.48]
* ZYRO0B07656g: transcription elongation factor SPT4 [K15171]
* ZYRO0D12804g: transcription elongation factor SPT5 [K15172]
* ZYRO0B15466g: exportin CRM1 [K14290]
* ZYRO0D14784g: Ran GTPase GSP1 [K07936]
* ZYRO0C05544g: ESCRT-0 subunit protein VPS27 [K12182]
* ZYRO0E04554g: ubiquitin-binding ESCRT-I subunit protein STP22 [K12183]
* ZYRO0G03828g: ESCRT-III subunit protein VPS20 [K12195]
* ZYRO0G20416g: ESCRT-III subunit protein SNF7 [K12194]
* ZYRO0F09482g: uncharacterized protein [K12200]
* ZYRO0D01210g: AAA family ATPase VPS4 [K12196]
